# Inositol phosphate metabolism - Sinomonas atrocyanea
KEGG pathway satk00562
Organism: Sinomonas atrocyanea (Prokaryotes > Bacteria > Actinomycetota > Sinomonas)
The steps and any description are KEGG's general ones. This genome's genes are matched to them by orthology.
Class: Metabolism > Carbohydrate metabolism

[Reactions]
* 1D-myo-Inositol 3-phosphate => myo-Inositol. 1D-myo-Inositol 3-phosphate + H2O <=> myo-Inositol + Orthophosphate (R01187, EC 3.1.3.25). Catalysed by myo-inositol-1(or 4)-monophosphatase: SA2016_0866, SA2016_1023, SA2016_1105, SA2016_1558.
* 1-Phosphatidyl-D-myo-inositol => Inositol 1-phosphate. 1-Phosphatidyl-D-myo-inositol + H2O <=> Inositol 1-phosphate + 1,2-Diacyl-sn-glycerol (R03332, EC 3.1.4.3). Catalysed by phospholipase C: SA2016_1037, SA2016_1100, SA2016_3198, SA2016_3583.
* Inositol 1-phosphate => myo-Inositol. Inositol 1-phosphate + H2O <=> myo-Inositol + Orthophosphate (R01185, EC 3.1.3.25). Catalysed by myo-inositol-1(or 4)-monophosphatase: SA2016_0866, SA2016_1023, SA2016_1105, SA2016_1558.
* myo-Inositol <=> 2,4,6/3,5-Pentahydroxycyclohexanone. myo-Inositol + NAD+ <=> 2,4,6/3,5-Pentahydroxycyclohexanone + NADH + H+ (R01183, EC 1.1.1.18). Catalysed by myo-inositol 2-dehydrogenase / D-chiro-inositol 1-dehydrogenase: SA2016_1145, SA2016_1158.
* 2,4,6/3,5-Pentahydroxycyclohexanone <=> 3D-3,5/4-Trihydroxycyclohexane-1,2-dione. 2,4,6/3,5-Pentahydroxycyclohexanone <=> 3D-3,5/4-Trihydroxycyclohexane-1,2-dione + H2O (R02782, EC 4.2.1.44). Catalysed by inosose dehydratase: SA2016_0178, SA2016_1144, SA2016_1509.
* 3D-3,5/4-Trihydroxycyclohexane-1,2-dione => 5-Deoxy-D-glucuronate. 3D-3,5/4-Trihydroxycyclohexane-1,2-dione + H2O <=> 5-Deoxy-D-glucuronate (R08603, EC 3.7.1.22). Catalysed by 3D-(3,5/4)-trihydroxycyclohexane-1,2-dione acylhydrolase (decyclizing): SA2016_1142.
* 5-Deoxy-D-glucuronate <=> 2-Deoxy-5-keto-D-gluconic acid (R08503, EC 5.3.1.30). Catalysed by 5-deoxy-glucuronate isomerase: SA2016_1149.
* 2-Deoxy-5-keto-D-gluconic acid => 2-Deoxy-5-keto-D-gluconic acid 6-phosphate. 2-Deoxy-5-keto-D-gluconic acid + ATP <=> 2-Deoxy-5-keto-D-gluconic acid 6-phosphate + ADP (R05661, EC 2.7.1.92). Catalysed by 5-dehydro-2-deoxygluconokinase: SA2016_1140.
* 3-Oxopropanoate => Acetyl-CoA. 3-Oxopropanoate + CoA + NAD+ <=> Acetyl-CoA + CO2 + NADH + H+ (R00705, EC 1.2.1.18, 1.2.1.27). Catalysed by malonate-semialdehyde dehydrogenase (acetylating) / methylmalonate-semialdehyde dehydrogenase: SA2016_1143, SA2016_3383, SA2016_3998.
* 3-Oxopropanoate => Acetyl-CoA. 3-Oxopropanoate + CoA + NADP+ <=> Acetyl-CoA + CO2 + NADPH + H+ (R00706, EC 1.2.1.18). Catalysed by malonate-semialdehyde dehydrogenase (acetylating) / methylmalonate-semialdehyde dehydrogenase: SA2016_1143, SA2016_3383, SA2016_3998.
* Glycerone phosphate => D-Glyceraldehyde 3-phosphate. D-Glyceraldehyde 3-phosphate <=> Glycerone phosphate (R01015, EC 5.3.1.1). Catalysed by triosephosphate isomerase (TIM): SA2016_1963.
* 1D-myo-Inositol 3-phosphate => 1-Phosphatidyl-1D-myo-inositol 3-phosphate. 1D-myo-Inositol 3-phosphate + CDP-diacylglycerol <=> 1-Phosphatidyl-1D-myo-inositol 3-phosphate + CMP (R13328, EC 2.7.8.-). Catalysed by phosphatidylinositol phosphate synthase: SA2016_2201.
* myo-Inositol 4-phosphate => myo-Inositol. myo-Inositol 4-phosphate + H2O <=> myo-Inositol + Orthophosphate (R01186, EC 3.1.3.25). Catalysed by myo-inositol-1(or 4)-monophosphatase: SA2016_0866, SA2016_1023, SA2016_1105, SA2016_1558.
* D-Glucose 6-phosphate <=> 1D-myo-Inositol 3-phosphate (R07324, EC 5.5.1.4). Catalysed by myo-inositol-1-phosphate synthase: SA2016_2817.
* 1D-chiro-Inositol <=> 1-Keto-D-chiro-inositol. 1D-chiro-Inositol + NAD+ <=> 1-Keto-D-chiro-inositol + NADH + H+ (R09951, EC 1.1.1.369). Catalysed by myo-inositol 2-dehydrogenase / D-chiro-inositol 1-dehydrogenase: SA2016_1145, SA2016_1158.

[Other genes on the map]
* SA2016_1036: hypothetical protein [K21302; EC 3.1.3.64]
* SA2016_1101: phosphoesterase [K21302; EC 3.1.3.64]
